One subsystem of EMBL GEMs Deinococcus frigens DSM 12807, a genome-scale metabolic model of Deinococcus frigens DSM 12807: 9 reactions and 8 genes.
The model file names no subsystems; reactions are grouped by the subsystem or pathway that their identifiers have in BiGG, VMH, KEGG or MetaCyc, so a group may be only a fragment of its pathway.

- N2-Acetyl-L-ornithine + H2O => Acetate + L Ornithine in the cytosol. Acetylornithine deacetylase (EC 3.5.1.14, 3.5.1.16), encoded by WP_051668749.1.
- Carbamoyl phosphate + L Ornithine <=> L-Citrulline + H+ + Phosphate in the cytosol. Ornithine carbamoyltransferase (EC 2.1.3.3), encoded by WP_084147933.1.
- L-Arginine + H2O => Urea + L Ornithine in the cytosol. Arginase (EC 3.5.3.1), encoded by WP_029478849.1.
- D-Alanyl-D-alanine + H2O => 2 D-Alanine in the extracellular space. D alanyl aminopeptidase (EC 3.4.13.22), encoded by WP_029475649.1.
- Reduced glutathione + H2O <=> Cys-Gly + L-Glutamate in the extracellular space. Gamma glutamyltransferase (EC 3.4.19, 3.4.19.13), encoded by WP_051668586.1.
- H2O + 4-Imidazolone-5-propanoate => N-Formimidoyl-L-glutamate in the cytosol. Imidazolonepropionase (EC 3.5.2, 3.5.2.7), encoded by WP_029476989.1.
- CoA + NAD+ + S Methylmalonate semialdehyde => CO2 + NADH + Propanoyl-CoA in the cytosol. Methylmalonate semialdehyde dehydrogenase  acylating, no gene assigned.
- H+ + H2O + 1-(5-Phosphoribosyl)-AMP => 1-(5-Phosphoribosyl)-5-[(5-phosphoribosylamino)methylideneamino]imidazole-4-carboxamide in the cytosol. Phosphoribosyl AMP cyclohydrolase (EC 3.5.4.19), encoded by WP_029477946.1.
- L-Cysteine + H2O => H+ + Hydrogen sulfide + Ammonium + Pyruvate in the cytosol. Tryptophanase  L cysteine (EC 4.4.1.1, 4.4.1.28, 4.4.1.8), encoded by WP_029478187.1.

Subsystem: Amino acids and related molecules